# Amino acid metabolism > biosynthesis > aspartate family > aspartate-derived amino acids > methionine > S-methylmethionine cycle > methionine S-methyltransferase

Organism: Tarenaya hassleriana
Source: MapMan bin assignment (PLAZA 5.0)

Genes assigned to this bin (2):
- THA.LOC104800334
- THA.LOC104809041

Identifier: 4.1.2.2.6.3.2
Parent bin: Amino acid metabolism > biosynthesis > aspartate family > aspartate-derived amino acids > methionine > S-methylmethionine cycle
